Organism: Esox lucius. Proteins placed by automatic annotation (unreviewed entries).

Sub-pathway: glutathione from L-cysteine and L-glutamate
Step 1 of 2: glutamate--cysteine ligase (EC 6.3.2.2). Genes: GCLC (A0A3P8YVQ5)
  L-cysteine + L-glutamate + ATP = gamma-L-glutamyl-L-cysteine + ADP + phosphate + H(+) [RHEA:13285]
Step 2 of 2: glutathione synthase (EC 6.3.2.3). Genes: GSS (A0A3P8Y421)
  gamma-L-glutamyl-L-cysteine + glycine + ATP = glutathione + ADP + phosphate + H(+) [RHEA:13557]
  gamma-L-glutamyl-(2S)-2-aminobutanoate + glycine + ATP = ophthalmate + ADP + phosphate + H(+) [RHEA:72075]

Pathway: glutathione biosynthesis (sulfur metabolism) in Esox lucius.
